MapMan bin: Cellular respiration > oxidative phosphorylation > NADH dehydrogenase complex > module N (electron input) > component NQO2/24kDa
Species: Spirodela polyrhiza
Database: MapMan bin assignment (MapMan store resource 545)
Identifier: 2.4.1.1.2
Parent bin: Cellular respiration > oxidative phosphorylation > NADH dehydrogenase complex > module N (electron input)

Genes assigned to this bin (1):
- spipo9g0008900
